Biotin biosynthesis in Allocoleopsis franciscana PCC 7113

Genome GCF_000317515.1 (Cyanobacteriota); 7 of 8 orthologous groups present.

- UbiE, Ubiquinone/menaquinone biosynthesis C-methylase UbiE/MenG (COG2226): MIC7113_RS00285 (WP_015180166.1, 256 aa), MIC7113_RS00735 (WP_015180253.1, 234 aa), MIC7113_RS00860 (WP_015180280.1, 246 aa), MIC7113_RS03235 (WP_015180744.1, 235 aa), MIC7113_RS04920 (WP_015181071.1, 234 aa), MIC7113_RS05670 (WP_015181221.1, 387 aa), MIC7113_RS07810 (WP_015181633.1, 296 aa), MIC7113_RS08105 (WP_015181688.1, 322 aa), MIC7113_RS09045 (WP_226883607.1, 283 aa), MIC7113_RS10310 (WP_015182097.1, 1616 aa), MIC7113_RS10840 (WP_015182204.1, 214 aa), MIC7113_RS12975 (WP_015182617.1, 221 aa), MIC7113_RS14465 (WP_041780837.1, 233 aa), MIC7113_RS15080 (WP_015183019.1, 257 aa), MIC7113_RS18205 (WP_015183640.1, 270 aa), MIC7113_RS20310 (WP_015184054.1, 233 aa), MIC7113_RS21235 (WP_015184241.1, 204 aa), MIC7113_RS24215 (WP_015184832.1, 442 aa), MIC7113_RS24555 (WP_015184899.1, 266 aa), MIC7113_RS24800 (WP_015184950.1, 289 aa), MIC7113_RS25265 (WP_015185038.1, 276 aa), MIC7113_RS27595 (WP_015185487.1, 314 aa), MIC7113_RS27620 (WP_015185492.1, 272 aa), MIC7113_RS27635 (WP_015185495.1, 238 aa), MIC7113_RS27640 (WP_015185496.1, 238 aa), MIC7113_RS27675 (WP_216596343.1, 289 aa), MIC7113_RS27680 (WP_015185504.1, 300 aa), MIC7113_RS27745 (WP_015185518.1, 228 aa), MIC7113_RS28190 (WP_015185602.1, 355 aa)
- CypX, Cytochrome P450 (COG2124; EC 1.14.14.46): MIC7113_RS08470 (WP_015181755.1, 460 aa), MIC7113_RS08905 (WP_015181843.1, 462 aa), MIC7113_RS09590 (WP_015181973.1, 463 aa), MIC7113_RS14060 (WP_015182838.1, 452 aa), MIC7113_RS14365 (WP_015182900.1, 461 aa), MIC7113_RS14370 (WP_015182901.1, 467 aa), MIC7113_RS18570 (WP_015183711.1, 408 aa), MIC7113_RS18845 (WP_015183764.1, 443 aa), MIC7113_RS25605 (WP_015185109.1, 470 aa), MIC7113_RS29140 (WP_015185778.1, 457 aa)
  a C2-C8-saturated long-chain fatty acyl-[ACP] + 2 reduced [flavodoxin] + 3 O2 = 6-carboxyhexanoyl-[ACP] + a fatty aldehyde + 2 oxidized [flavodoxin] + 3 H2O + 3 H(+)
- BioF, 7-keto-8-aminopelargonate synthetase (COG0156; EC 2.3.1.47): MIC7113_RS09615 (WP_015181978.1, 426 aa), MIC7113_RS15555 (WP_015183111.1, 389 aa)
  6-carboxyhexanoyl-[ACP] + L-alanine + H(+) = (8S)-8-amino-7-oxononanoate + holo-[ACP] + CO2
- BioA, Adenosylmethionine-8-amino-7-oxononanoate aminotransferase (COG0161; EC 2.6.1.62): MIC7113_RS23875 (WP_041781213.1, 428 aa)
  (8S)-8-amino-7-oxononanoate + S-adenosyl-L-methionine = S-adenosyl-4-methylsulfanyl-2-oxobutanoate + (7R,8S)-7,8-diammoniononanoate
- BioD, Dethiobiotin synthetase (COG0132; EC 6.3.3.3): MIC7113_RS13765 (WP_015182778.1, 226 aa)
  (7R,8S)-7,8-diammoniononanoate + CO2 + ATP = (4R,5S)-dethiobiotin + ADP + phosphate + 3 H(+)
- BioB, Biotin synthase (COG0502; EC 2.8.1.6): MIC7113_RS30190 (WP_015185990.1, 316 aa)
  (4R,5S)-dethiobiotin + (sulfur carrier)-SH + 2 reduced [2Fe-2S]-[ferredoxin] + 2 S-adenosyl-L-methionine = (sulfur carrier)-H + biotin + 2 5'-deoxyadenosine + 2 L-methionine + 2 oxidized [2Fe-2S]-[ferredoxin]
- BirA2, Biotin-protein ligase (COG0340; EC 6.3.4.15): MIC7113_RS05930 (WP_015181270.1, 274 aa)
  biotin + L-lysyl-[protein] + ATP = N(6)-biotinyl-L-lysyl-[protein] + AMP + diphosphate + H(+)
Not found in this genome: BioW (COG1424)
